Pathway: Carbon fixation in photosynthetic organisms - Candidatus Nitrospira neomarina
KEGG pathway nneo00710
Organism: Candidatus Nitrospira neomarina (Prokaryotes > Bacteria > Nitrospirota > Nitrospira)
Projected from a reference pathway through KEGG orthologs, so not all of it need apply to this organism.
Class: Metabolism > Energy metabolism

Reductive pentose phosphate cycle (Calvin cycle) (module M00165, partly present)
Step 1: CO2 + D-Ribulose 1,5-bisphosphate => 3-Phospho-D-glycerate. Reaction R00024. No gene is listed for this step.
Step 2: 3-Phospho-D-glycerate => 3-Phospho-D-glyceroyl phosphate. ATP + 3-Phospho-D-glycerate <=> ADP + 3-Phospho-D-glyceroyl phosphate (R01512, EC 2.7.2.3). Catalysed by phosphoglycerate kinase: PQG83_18930.
Step 3: 3-Phospho-D-glyceroyl phosphate => D-Glyceraldehyde 3-phosphate. D-Glyceraldehyde 3-phosphate + Orthophosphate + NAD+ <=> 3-Phospho-D-glyceroyl phosphate + NADH + H+ (R01061, EC 1.2.1.12). Catalysed by glyceraldehyde 3-phosphate dehydrogenase (phosphorylating): gap (PQG83_18935).
Step 4: D-Glyceraldehyde 3-phosphate <=> Glycerone phosphate (R01015, EC 5.3.1.1). Catalysed by triosephosphate isomerase (TIM): tpiA (PQG83_18925).
Step 5: D-Glyceraldehyde 3-phosphate + Glycerone phosphate => D-Fructose 1,6-bisphosphate. D-Fructose 1,6-bisphosphate <=> Glycerone phosphate + D-Glyceraldehyde 3-phosphate (R01068, EC 4.1.2.13). Catalysed by fructose-bisphosphate aldolase, class I: PQG83_03865.
Step 6: D-Fructose 1,6-bisphosphate => D-Fructose 6-phosphate. D-Fructose 1,6-bisphosphate + H2O <=> D-Fructose 6-phosphate + Orthophosphate (R00762, EC 3.1.3.11). Catalysed by fructose-1,6-bisphosphatase I: fbp (PQG83_03840).
Step 7: D-Fructose 6-phosphate + D-Glyceraldehyde 3-phosphate <=> D-Erythrose 4-phosphate + D-Xylulose 5-phosphate (R01067, EC 2.2.1.1). Catalysed by transketolase: PQG83_03495, PQG83_03500, PQG83_03780, tkt (PQG83_04085), tkt (PQG83_19620).
Step 8: D-Erythrose 4-phosphate + Glycerone phosphate => Sedoheptulose 1,7-bisphosphate. Sedoheptulose 1,7-bisphosphate <=> Glycerone phosphate + D-Erythrose 4-phosphate (R01829, EC 4.1.2.13). Catalysed by fructose-bisphosphate aldolase, class I: PQG83_03865.
Step 9: From the product of step 7: D-Erythrose 4-phosphate + D-Fructose 6-phosphate => Sedoheptulose 7-phosphate + D-Glyceraldehyde 3-phosphate. Sedoheptulose 7-phosphate + D-Glyceraldehyde 3-phosphate <=> D-Erythrose 4-phosphate + D-Fructose 6-phosphate (R08575, EC 2.2.1.2). Catalysed by transaldolase: PQG83_05895, PQG83_12670, fsa (PQG83_12865); transaldolase / glucose-6-phosphate isomerase: PQG83_19625.
Step 10: From the product of step 8: Sedoheptulose 1,7-bisphosphate => Sedoheptulose 7-phosphate. Reaction R01845. No gene is listed for this step.
Step 11: Sedoheptulose 7-phosphate + D-Glyceraldehyde 3-phosphate <=> D-Ribose 5-phosphate + D-Xylulose 5-phosphate (R01641, EC 2.2.1.1). Catalysed by transketolase: PQG83_03495, PQG83_03500, PQG83_03780, tkt.
Step 12: D-Ribose 5-phosphate <=> D-Ribulose 5-phosphate (R01056, EC 5.3.1.6). Catalysed by ribose 5-phosphate isomerase A: rpiA (PQG83_17185); ribose 5-phosphate isomerase B: PQG83_01885.
Step 13: From the product of step 11: D-Xylulose 5-phosphate => D-Ribulose 5-phosphate. D-Ribulose 5-phosphate <=> D-Xylulose 5-phosphate (R01529, EC 5.1.3.1). Catalysed by ribulose-phosphate 3-epimerase: rpe (PQG83_15725).
Step 14: D-Ribulose 5-phosphate => D-Ribulose 1,5-bisphosphate. Reaction R01523. No gene is listed for this step.

Further reactions
* Oxaloacetate => (S)-Malate. (S)-Malate + NAD+ <=> Oxaloacetate + NADH + H+ (R00342, EC 1.1.1.37). Catalysed by malate dehydrogenase: mdh (PQG83_12575).
* Pyruvate => Phosphoenolpyruvate. ATP + Pyruvate + Orthophosphate <=> AMP + Phosphoenolpyruvate + Diphosphate (R00206, EC 2.7.9.1). Catalysed by pyruvate, orthophosphate dikinase: ppdK (PQG83_09280).

Compounds on the reference map, across all species
H2O; CO2; Pyruvate; Oxaloacetate; L-Alanine; L-Aspartate; Phosphoenolpyruvate; D-Fructose 6-phosphate; Glycerone phosphate; D-Ribose 5-phosphate; D-Glyceraldehyde 3-phosphate; (S)-Malate; 3-Phospho-D-glycerate; D-Ribulose 5-phosphate; D-Xylulose 5-phosphate; 3-Phospho-D-glyceroyl phosphate; D-Erythrose 4-phosphate; D-Fructose 1,6-bisphosphate; Sedoheptulose 1,7-bisphosphate; D-Ribulose 1,5-bisphosphate; Sedoheptulose 7-phosphate

Related pathways
* Glycolysis / Gluconeogenesis; Phenylalanine, tyrosine and tryptophan biosynthesis; Glyoxylate and dicarboxylate metabolism; Other carbon fixation pathways
